Retinol metabolism in Aotus nancymaae

Class: Cofactor metabolism. Proteins placed by automatic annotation (unreviewed entries).

Member: NADP-retinol dehydrogenase (EC 1.1.1.300). Genes: ENSANAG00000033999.1 (A0A2K5EHK4)
  all-trans-retinol + NADP(+) = all-trans-retinal + NADPH + H(+) [RHEA:25033]
